# Protein biosynthesis > organelle machinery > mitochondrial ribosome > large ribosomal subunit proteome > component mtRPL21

Organism: Tarenaya hassleriana
Source: MapMan bin assignment (PLAZA 5.0)

Genes assigned to this bin (1):
- THA.LOC104819903

Identifier: 17.7.1.1.20
Parent bin: Protein biosynthesis > organelle machinery > mitochondrial ribosome > large ribosomal subunit proteome
